Organism: Mus musculus
Source: Rat Genome Database disease ontology annotations
Evidence codes: ISO sequence orthology

Genes annotated directly (35):
- Acan (aggrecan): ISO from CTD PMID:25445010
- Alg11 (ALG11 alpha-1,2-mannosyltransferase): ISO from CTD PMID:35506645
- Arhgap22 (Rho GTPase activating protein 22): ISO from CTD PMID:35506645
- Asah1 (N-acylsphingosine amidohydrolase 1): ISO from CTD PMID:35506645
- Atr (ataxia telangiectasia and Rad3 related): ISO from CTD PMID:25445010
- Ca1 (carbonic anhydrase 1): ISO from CTD PMID:25445010
- Ca3 (carbonic anhydrase 3): ISO from CTD PMID:25445010
- Cat (catalase): ISO PMID:19273541
- Ccdc180 (coiled-coil domain containing 180): ISO from CTD PMID:35506645
- Cdh23 (cadherin related 23 (otocadherin)): ISO from CTD PMID:25445010
- Ctss (cathepsin S): ISO PMID:32476947
- Enoph1 (enolase-phosphatase 1): ISO from CTD PMID:35506645
- Ephb4 (Eph receptor B4): ISO from CTD PMID:35506645
- Fbxl9 (F-box and leucine-rich repeat protein 9): ISO from CTD PMID:35506645
- Fcho1 (FCH domain only 1): ISO from CTD PMID:35506645
- H2-Ab1 (histocompatibility 2, class II antigen A, beta 1): susceptibility, ISO PMID:16188098
- H3f4 (H3.4 histone, cluster member): ISO from CTD PMID:25445010
- Hs3st6 (heparan sulfate (glucosamine) 3-O-sulfotransferase 6): ISO from CTD PMID:25445010
- Hspa1b (heat shock protein family A (Hsp70) member 1B): severity, ISO PMID:21471543
- Hspa1l (heat shock protein 1-like): severity, ISO PMID:21471543
- Il17f (interleukin 17F): ISO PMID:31256521
- Il27ra (interleukin 27 receptor, alpha): ISO from CTD PMID:25445010
- Il4 (interleukin 4): ISO from CTD PMID:21857939
- Mdm4 (MDM4 regulator of p53): ISO from CTD PMID:25445010
- Nup35 (nucleoporin 35): ISO from CTD PMID:35506645
- Ovgp1 (oviductal glycoprotein 1): ISO from CTD PMID:25445010
- Prxl2b (peroxiredoxin like 2B): ISO from CTD PMID:35506645
- Psmb9 (proteasome (prosome, macropain) subunit, beta type 9 (large multifunctional peptidase 2)): ISO from CTD PMID:35506645
- Ptprz1 (protein tyrosine phosphatase receptor type Z, polypeptide 1): ISO from CTD PMID:25445010
- Scd3 (stearoyl-coenzyme A desaturase 3): ISO from CTD PMID:35506645
- Spns1 (SPNS lysolipid transporter 1, lysophospholipid): ISO from CTD PMID:35506645
- Tap1 (transporter 1, ATP-binding cassette, sub-family B (MDR/TAP)): ISO from CTD PMID:35506645
- Tap2 (transporter 2, ATP-binding cassette, sub-family B (MDR/TAP)): ISO from CTD PMID:35506645
- Ticam1 (TIR domain containing adaptor molecule 1): ISO from CTD PMID:25445010
- Tmprss3 (transmembrane protease, serine 3): ISO from CTD PMID:25445010

Further genes annotated to more specific terms (73):
- Ace (angiotensin I converting enzyme)
- Ahr (aryl-hydrocarbon receptor)
- Alb (albumin)
- Aoc2 (amine oxidase copper containing 2)
- Arg1 (arginase, liver)
- Arpc2 (actin related protein 2/3 complex, subunit 2)
- Atf6 (activating transcription factor 6)
- Atp1a4 (ATPase, Na+/K+ transporting, alpha 4 polypeptide)
- Btnl2 (butyrophilin-like 2)
- C3 (complement component 3)
- Cav1 (caveolin 1, caveolae protein)
- Ccl2 (C-C motif chemokine ligand 2)
- Ccl7 (C-C motif chemokine ligand 7)
- Ccr5 (C-C motif chemokine receptor 5)
- Cd28 (CD28 antigen)
- Cd36 (CD36 molecule)
- Cfd (complement factor D)
- Chia1 (chitinase, acidic 1)
- Chit1 (chitinase 1)
- Clca1 (chloride channel accessory 1)
- Cpm (carboxypeptidase M)
- Csf2 (colony stimulating factor 2 (granulocyte-macrophage))
- Ctla4 (cytotoxic T-lymphocyte-associated protein 4)
- Cyp2e1 (cytochrome P450, family 2, subfamily e, polypeptide 1)
- Ddit3 (DNA-damage inducible transcript 3)
- Egr1 (early growth response 1)
- Eln (elastin)
- Ephx1 (epoxide hydrolase 1, microsomal)
- Flacc1 (flagellum associated containing coiled-coil domains 1)
- Fto (FTO alpha-ketoglutarate dependent dioxygenase)
- Gclm (glutamate-cysteine ligase, modifier subunit)
- Gstm1 (glutathione S-transferase, mu 1)
- Gstt1 (glutathione S-transferase, theta 1)
- H2-Eb1 (histocompatibility 2, class II antigen E beta)
- Hmox1 (heme oxygenase 1)
- Hnrnpa3 (heterogeneous nuclear ribonucleoprotein A3)
- Hspa5 (heat shock protein family A (Hsp70) member 5)
- Ift88 (intraflagellar transport 88)
- Il17a (interleukin 17A)
- Il1a (interleukin 1 alpha)
- Il1b (interleukin 1 beta)
- Il1rn (interleukin 1 receptor antagonist)
- Il2ra (interleukin 2 receptor, alpha chain)
- Il6 (interleukin 6)
- Jun (Jun proto-oncogene, AP-1 transcription factor subunit)
- Kif3a (kinesin family member 3A)
- Lox (lysyl oxidase)
- Lpcat1 (lysophosphatidylcholine acyltransferase 1)
- Marco (macrophage receptor with collagenous structure)
- Mmp13 (matrix metallopeptidase 13)
- Moxd1 (monooxygenase, DBH-like 1)
- mt-Co2 (cytochrome c oxidase II, mitochondrial)
- Nlrp3 (NLR family, pyrin domain containing 3)
- Nos2 (nitric oxide synthase 2, inducible)
- Npm1 (nucleophosmin 1)
- Pdzrn4 (PDZ domain containing RING finger 4)
- Prdx1 (peroxiredoxin 1)
- Prdx2 (peroxiredoxin 2)
- Prkcb (protein kinase C, beta)
- Pten (phosphatase and tensin homolog)
- Rbm26 (RNA binding motif protein 26)
- Retnla (resistin like alpha)
- Rtel1 (regulator of telomere elongation helicase 1)
- Sparc (secreted acidic cysteine rich glycoprotein)
- Spp1 (secreted phosphoprotein 1)
- Sting1 (stimulator of interferon response cGAMP interactor 1)
- Tert (telomerase reverse transcriptase)
- Tgfb1 (transforming growth factor, beta 1)
- Tnc (tenascin C)
- Tnf (tumor necrosis factor)
- Tnfrsf1a (tumor necrosis factor receptor superfamily, member 1a)
- Tnfrsf1b (tumor necrosis factor receptor superfamily, member 1b)
- Tpm4 (tropomyosin 4)

Disease: pneumoconiosis
An interstitial lung disease that is caused by the inhalation of dust.
Identifier: DOID:10316
Synonyms: pneumoconioses
Parent terms: is a interstitial lung disease; is a Lung Injury; is a Occupational Diseases
Child terms with annotated genes: asbestosis (21); berylliosis (11); silicosis (49); anthracosis (7)
